Chromatin organisation > DNA methylation > ROS1-mediated DNA demethylation > ROS1-recruitment complex
Cucumis sativus, MapMan bin assignment (MapMan store resource 536)

Identifier: 12.5.3.2
Parent bin: Chromatin organisation > DNA methylation > ROS1-mediated DNA demethylation
Child terms with annotated genes: Chromatin organisation > DNA methylation > ROS1-mediated DNA demethylation > ROS1-recruitment complex > component IDM1 (1); Chromatin organisation > DNA methylation > ROS1-mediated DNA demethylation > ROS1-recruitment complex > component IDM2/IDM3 (1); Chromatin organisation > DNA methylation > ROS1-mediated DNA demethylation > ROS1-recruitment complex > transposon-derived factor HDP1 (1); Chromatin organisation > DNA methylation > ROS1-mediated DNA demethylation > ROS1-recruitment complex > transposon-derived factor HDP2 (1)

Chromatin organisation > DNA methylation > ROS1-mediated DNA demethylation > ROS1-recruitment complex > component IDM1 (1):
csav3_4g033210

Chromatin organisation > DNA methylation > ROS1-mediated DNA demethylation > ROS1-recruitment complex > component IDM2/IDM3 (1):
- csav3_2g005100

Chromatin organisation > DNA methylation > ROS1-mediated DNA demethylation > ROS1-recruitment complex > transposon-derived factor HDP1 (1):
- csav3_7g026680

Chromatin organisation > DNA methylation > ROS1-mediated DNA demethylation > ROS1-recruitment complex > transposon-derived factor HDP2 (1):
csav3_3g047250
